Entner-Doudoroff pathway in Lutimaribacter saemankumensis

Class: Carbohydrate metabolism. Proteins placed by automatic annotation (unreviewed entries).

Member: phosphogluconate dehydratase (EC 4.2.1.12). Genes: edd (SAMN05421850_110116, A0A1G8S5C9)
  6-phospho-D-gluconate = 2-dehydro-3-deoxy-6-phospho-D-gluconate + H2O [RHEA:17277]
